Peptidoglycan biosynthesis in Buttiauxella agrestis ATCC 33320

Class: Cell wall biogenesis. Proteins placed by automatic annotation (unreviewed entries).

Member: D-alanine--D-alanine ligase (EC 6.3.2.4). Genes: ddlA (GBAG_0752, A0A085GHW8), ddlB (GBAG_0588, A0A085GJS4)
  2 D-alanine + ATP = D-alanyl-D-alanine + ADP + phosphate + H(+) [RHEA:11224]
Member: UDP-N-acetylmuramate dehydrogenase (EC 1.3.1.98). Genes: murB (GBAG_0079, A0A085GMC1)
  UDP-N-acetyl-alpha-D-muramate + NADP(+) = UDP-N-acetyl-3-O-(1-carboxyvinyl)-alpha-D-glucosamine + NADPH + H(+) [RHEA:12248]
Member: glutamate racemase (EC 5.1.1.3). Genes: murI (GBAG_4314, A0A085FZG1)
  L-glutamate = D-glutamate [RHEA:12813]
Member: UDP-N-acetylmuramoyl-L-alanine--D-glutamate ligase (EC 6.3.2.9). Genes: murD (GBAG_0584, A0A085GJS0)
  UDP-N-acetyl-alpha-D-muramoyl-L-alanine + D-glutamate + ATP = UDP-N-acetyl-alpha-D-muramoyl-L-alanyl-D-glutamate + ADP + phosphate + H(+) [RHEA:16429]
Member: UDP-N-acetylglucosamine 1-carboxyvinyltransferase (EC 2.5.1.7). Genes: murA (GBAG_3666, A0A085G1U8)
  phosphoenolpyruvate + UDP-N-acetyl-alpha-D-glucosamine = UDP-N-acetyl-3-O-(1-carboxyvinyl)-alpha-D-glucosamine + phosphate [RHEA:18681]
Member: UDP-N-acetylmuramate--L-alanine ligase (EC 6.3.2.8). Genes: murC (GBAG_0587, A0A085GJS3)
  UDP-N-acetyl-alpha-D-muramate + L-alanine + ATP = UDP-N-acetyl-alpha-D-muramoyl-L-alanine + ADP + phosphate + H(+) [RHEA:23372]
Member: UDP-N-acetylmuramoyl-L-alanyl-D-glutamate--2,6-diaminopimelate ligase (EC 6.3.2.13). Genes: murE (GBAG_0581, A0A085GJR7)
  UDP-N-acetyl-alpha-D-muramoyl-L-alanyl-D-glutamate + meso-2,6-diaminopimelate + ATP = UDP-N-acetyl-alpha-D-muramoyl-L-alanyl-gamma-D-glutamyl-meso-2,6-diaminopimelate + ADP + phosphate + H(+) [RHEA:23676]
Member: peptidoglycan glycosyltransferase (EC 2.4.99.28). Genes: mrcA (GBAG_3838, A0A085G0V7), mtgA (GBAG_3690, A0A085G1X2), pbpC (GBAG_3072, A0A085G7U9), mrdB (GBAG_1060, A0A085GG52), mrcB (GBAG_0641, A0A085GJ62), ftsW (GBAG_0585, A0A085GJS1)
  [GlcNAc-(1->4)-Mur2Ac(oyl-L-Ala-gamma-D-Glu-L-Lys-D-Ala-D-Ala)](n)-di-trans,octa-cis-undecaprenyl diphosphate + beta-D-GlcNAc-(1->4)-Mur2Ac(oyl-L-Ala-gamma-D-Glu-L-Lys-D-Ala-D-Ala)-di-trans,octa-cis-undecaprenyl diphosphate = [GlcNAc-(1->4)-Mur2Ac(oyl-L-Ala-gamma-D-Glu-L-Lys-D-Ala-D-Ala)](n+1)-di-trans,octa-cis-undecaprenyl diphosphate + di-trans,octa-cis-undecaprenyl diphosphate + H(+) [RHEA:23708]
Member: UDP-N-acetylmuramoyl-tripeptide--D-alanyl-D-alanine ligase (EC 6.3.2.10). Genes: murF (GBAG_0582, A0A085GJR8)
  D-alanyl-D-alanine + UDP-N-acetyl-alpha-D-muramoyl-L-alanyl-gamma-D-glutamyl-meso-2,6-diaminopimelate + ATP = UDP-N-acetyl-alpha-D-muramoyl-L-alanyl-gamma-D-glutamyl-meso-2,6-diaminopimeloyl-D-alanyl-D-alanine + ADP + phosphate + H(+) [RHEA:28374]
Member: phospho-N-acetylmuramoyl-pentapeptide-transferase (EC 2.7.8.13). Genes: mraY (GBAG_0583, A0A085GJR9)
  UDP-N-acetyl-alpha-D-muramoyl-L-alanyl-gamma-D-glutamyl-meso-2,6-diaminopimeloyl-D-alanyl-D-alanine + di-trans,octa-cis-undecaprenyl phosphate = di-trans,octa-cis-undecaprenyl diphospho-N-acetyl-alpha-D-muramoyl-L-alanyl-D-glutamyl-meso-2,6-diaminopimeloyl-D-alanyl-D-alanine + UMP [RHEA:28386]
Member: undecaprenyldiphospho-muramoylpentapeptide beta-N-acetylglucosaminyltransferase (EC 2.4.1.227). Genes: murG (GBAG_0586, A0A085GJS2)
  di-trans,octa-cis-undecaprenyl diphospho-N-acetyl-alpha-D-muramoyl-L-alanyl-D-glutamyl-meso-2,6-diaminopimeloyl-D-alanyl-D-alanine + UDP-N-acetyl-alpha-D-glucosamine = di-trans,octa-cis-undecaprenyl diphospho-[N-acetyl-alpha-D-glucosaminyl-(1->4)]-N-acetyl-alpha-D-muramoyl-L-alanyl-D-glutamyl-meso-2,6-diaminopimeloyl-D-alanyl-D-alanine + UDP + H(+) [RHEA:31227]
Other members. Genes: ybiS (GBAG_2760, A0A085G985), dacC (GBAG_2742, A0A085G9N4), dacD (GBAG_2578, A0A085GBI5), erfK (GBAG_2489, A0A085GBW2), ftsI (GBAG_2282, A0A085GCQ2), ycfS (GBAG_1487, A0A085GF07), ynhG (GBAG_1623, A0A085GFE2), dacA (GBAG_1058, A0A085GG50), mrdA (GBAG_1061, A0A085GG53), ycbB (GBAG_1310, A0A085GGU2), mviN (GBAG_1438, A0A085GH67), GBAG_0723 (A0A085GIR8), ftsI (GBAG_0580, A0A085GJR6)
